L-homocysteine biosynthesis in Calditerricola satsumensis

Class: Amino-acid biosynthesis. Proteins placed by automatic annotation (unreviewed entries).

Sub-pathway: L-homocysteine from S-adenosyl-L-homocysteine
Step 1 of 1: adenosylhomocysteinase (EC 3.13.2.1). Genes: ahcY (GCM10007043_02590, A0A8J3FAI2)
  S-adenosyl-L-homocysteine + H2O = L-homocysteine + adenosine [RHEA:21708]
